A KEGG organism pathway
Organism: Pseudomonas sessilinigenes (Prokaryotes > Bacteria > other Gammaproteobacteria > Pseudomonas)
Derived from the reference map by orthology, which does not show that the pathway is active here.

Reaction sequence 1 (genes listed for only part of it)
(1) Acetyl-CoA + Oxaloacetate <=> Citrate. Citrate + CoA <=> Acetyl-CoA + H2O + Oxaloacetate (R00351, EC 2.3.3.1, 2.3.3.5). Catalysed by citrate synthase: C4K39_1785; 2-methylcitrate synthase: C4K39_1955.
(2) Citrate <=> cis-Aconitate. Citrate <=> cis-Aconitate + H2O (R01325, EC 4.2.1.3). Catalysed by aconitate hydratase 2 / 2-methylisocitrate dehydratase: C4K39_2652; aconitate hydratase A / 2-methylisocitrate dehydratase: C4K39_2030.
(3) cis-Aconitate <=> Isocitrate. Isocitrate <=> cis-Aconitate + H2O (R01900, EC 4.2.1.3). Catalysed by aconitate hydratase 2 / 2-methylisocitrate dehydratase: C4K39_2652; aconitate hydratase A / 2-methylisocitrate dehydratase: C4K39_2030.
(4) Isocitrate => Glyoxylate. Isocitrate <=> Succinate + Glyoxylate (R00479, EC 4.1.3.1). Catalysed by isocitrate/methylisocitrate lyase: C4K39_5851.
(5) Acetyl-CoA + Glyoxylate <=> (S)-Malate. (S)-Malate + CoA <=> Acetyl-CoA + H2O + Glyoxylate (R00472, EC 2.3.3.9). Catalysed by malate synthase: C4K39_3977.
(6) (S)-Malate <=> Oxaloacetate. Reaction R00342. No gene is listed for this step.

Further reactions
  Acetyl-CoA => Acetoacetyl-CoA. 2 Acetyl-CoA <=> CoA + Acetoacetyl-CoA (R00238, EC 2.3.1.9). Catalysed by acetyl-CoA C-acetyltransferase: C4K39_1910, C4K39_2225, C4K39_3006, C4K39_3070, C4K39_5076, C4K39_5605.
  (R)-3-Hydroxybutanoyl-CoA => Crotonoyl-CoA. (R)-3-Hydroxybutanoyl-CoA <=> Crotonoyl-CoA + H2O (R03027, EC 4.2.1.55). Catalysed by 3-hydroxybutyryl-CoA dehydratase: C4K39_3276.
  2-Phosphoglycolate => Glycolate. 2-Phosphoglycolate + H2O <=> Glycolate + Orthophosphate (R01334, EC 3.1.3.18). Catalysed by phosphoglycolate phosphatase: C4K39_0054, C4K39_1865, C4K39_4041.
  Glycolate + Oxygen <=> Glyoxylate + Hydrogen peroxide (R00475, EC 1.1.3.15). Catalysed by glycolate dehydrogenase FAD-linked subunit: C4K39_5761; glycolate dehydrogenase FAD-binding subunit: C4K39_5762; glycolate dehydrogenase iron-sulfur subunit: C4K39_5763.
  Hydrogen peroxide => Oxygen. 2 Hydrogen peroxide <=> Oxygen + 2 H2O (R00009, EC 1.11.1.6). Catalysed by catalase: C4K39_0079, C4K39_4111, C4K39_4287.
  Glyoxylate + L-Glutamate => 2-Oxoglutarate + Glycine. Glycine + 2-Oxoglutarate <=> Glyoxylate + L-Glutamate (R00372, EC 2.6.1.-). Catalysed by 2-aminoadipate transaminase: C4K39_6294.
  Glyoxylate => Glycine. L-Alanine + Glyoxylate <=> Pyruvate + Glycine (R00369, EC 2.6.1.-). Catalysed by 2-aminoadipate transaminase: C4K39_6294.
  Glycine => L-Serine. 5,10-Methylenetetrahydrofolate + Glycine + H2O <=> Tetrahydrofolate + L-Serine (R00945, EC 2.1.2.1). Catalysed by glycine hydroxymethyltransferase: C4K39_3937, C4K39_4297, C4K39_5020.
  Hydroxypyruvate => D-Glycerate. D-Glycerate + NAD+ <=> Hydroxypyruvate + NADH + H+ (R01388, EC 1.1.1.29, 1.1.1.81). Catalysed by glycerate dehydrogenase: C4K39_4525; glyoxylate/hydroxypyruvate/2-ketogluconate reductase: C4K39_1017; glyoxylate/hydroxypyruvate reductase: C4K39_6062.
  Hydroxypyruvate => D-Glycerate. D-Glycerate + NADP+ <=> Hydroxypyruvate + NADPH + H+ (R01392, EC 1.1.1.79, 1.1.1.81). Catalysed by glyoxylate/hydroxypyruvate/2-ketogluconate reductase: C4K39_1017; glyoxylate/hydroxypyruvate reductase: C4K39_6062.
  Glycine => Ammonia. Glycine + Tetrahydrofolate + NAD+ <=> 5,10-Methylenetetrahydrofolate + Ammonia + CO2 + NADH + H+ (R01221, EC 1.4.1.27). Catalysed by glycine cleavage system P protein (glycine dehydrogenase): C4K39_3236, C4K39_3711; dihydrolipoyl dehydrogenase: C4K39_0272, C4K39_1792, C4K39_2457; glycine cleavage system T protein (aminomethyltransferase): C4K39_3234, C4K39_3708; glycine cleavage system H protein: C4K39_3237, C4K39_3709.
  Glyoxylate => 2-Hydroxy-3-oxopropanoate. 2 Glyoxylate <=> 2-Hydroxy-3-oxopropanoate + CO2 (R00013, EC 4.1.1.47). Catalysed by tartronate-semialdehyde synthase: C4K39_1773.
  Formate <=> CO2. Formate + NAD+ <=> H+ + CO2 + NADH (R00519, EC 1.17.1.9). Catalysed by formate dehydrogenase major subunit: C4K39_0341; formate dehydrogenase iron-sulfur subunit: C4K39_0342; formate dehydrogenase subunit delta: C4K39_0340; formate dehydrogenase subunit gamma: C4K39_0343.
  Glycolate <=> Glyoxylate. Glycolate + NADP+ <=> Glyoxylate + NADPH + H+ (R00465, EC 1.1.1.79). Catalysed by glyoxylate/hydroxypyruvate/2-ketogluconate reductase: C4K39_1017; glyoxylate/hydroxypyruvate reductase: C4K39_6062.
  Glycolate => Glyoxylate. Glycolate + Acceptor <=> Glyoxylate + Reduced acceptor (R00476, EC 1.1.99.14). Catalysed by glycolate dehydrogenase FAD-linked subunit: C4K39_5761; glycolate dehydrogenase FAD-binding subunit: C4K39_5762; glycolate dehydrogenase iron-sulfur subunit: C4K39_5763.
  Glycolate <=> Glyoxylate. Glycolate + NAD+ <=> Glyoxylate + NADH + H+ (R00717, EC 1.1.1.29). Catalysed by glycerate dehydrogenase: C4K39_4525.
  L-Glutamate => L-Glutamine. ATP + L-Glutamate + Ammonia <=> ADP + Orthophosphate + L-Glutamine (R00253, EC 6.3.1.2). Catalysed by glutamine synthetase: C4K39_0392, C4K39_2238, C4K39_2386, C4K39_2556, C4K39_3016, C4K39_3386, C4K39_3732, C4K39_3734.
  Hydroxypyruvate <=> 2-Hydroxy-3-oxopropanoate (R01394, EC 5.3.1.22). Catalysed by hydroxypyruvate isomerase: C4K39_1772.
  D-Glycerate <=> 2-Hydroxy-3-oxopropanoate. D-Glycerate + NAD+ <=> 2-Hydroxy-3-oxopropanoate + NADH + H+ (R01745, EC 1.1.1.60). Catalysed by 2-hydroxy-3-oxopropionate reductase: C4K39_1771.
  D-Glycerate <=> 2-Hydroxy-3-oxopropanoate. D-Glycerate + NADP+ <=> 2-Hydroxy-3-oxopropanoate + NADPH + H+ (R01747, EC 1.1.1.60). Catalysed by 2-hydroxy-3-oxopropionate reductase: C4K39_1771.
  D-Glycerate => 2-Phospho-D-glycerate. D-Glycerate + ATP <=> 2-Phospho-D-glycerate + ADP (R08572, EC 2.7.1.165). Catalysed by glycerate 2-kinase: C4K39_5348; glycerate 2-kinase: C4K39_1770.
  Acetate => Acetyl-CoA. ATP + Acetate + CoA <=> AMP + Diphosphate + Acetyl-CoA (R00235, EC 6.2.1.1). Catalysed by acetyl-CoA synthetase: C4K39_3351, C4K39_4372, C4K39_5078.
  4-Hydroxy-2-oxoglutarate <=> Pyruvate + Glyoxylate (R00470, EC 4.1.3.42). Catalysed by 2-dehydro-3-deoxyphosphogluconate aldolase / (4S)-4-hydroxy-2-oxoglutarate aldolase: C4K39_3269.
  N-Formylderivatives => Formate. N-Formyl-L-glutamate + H2O <=> Formate + L-Glutamate (R00525, EC 3.5.1.68). Catalysed by N-formylglutamate deformylase: C4K39_0412.
  N-Formylderivatives => Formate. 10-Formyltetrahydrofolate + H2O <=> Formate + Tetrahydrofolate (R00944, EC 3.5.1.10). Catalysed by formyltetrahydrofolate deformylase: C4K39_3942, C4K39_4840.
  N-Formylderivatives => Formate. L-Formylkynurenine + H2O <=> Formate + L-Kynurenine (R01959, EC 3.5.1.9). Catalysed by arylformamidase: C4K39_0741.
  meso-Tartaric acid <=> 2-Hydroxy-3-oxosuccinate. meso-Tartaric acid + NAD+ <=> 2-Hydroxy-3-oxosuccinate + NADH + H+ (R02545, EC 1.1.1.93). Catalysed by tartrate dehydrogenase/decarboxylase / D-malate dehydrogenase: C4K39_5612.
  (R,R)-Tartaric acid <=> 2-Hydroxy-3-oxosuccinate. (R,R)-Tartaric acid + NAD+ <=> 2-Hydroxy-3-oxosuccinate + NADH + H+ (R06180, EC 1.1.1.93). Catalysed by tartrate dehydrogenase/decarboxylase / D-malate dehydrogenase: C4K39_5612.

The pathway described above: Glyoxylate and dicarboxylate metabolism - Pseudomonas sessilinigenes
KEGG pathway psep00630
Class: Metabolism > Carbohydrate metabolism

Modules complete in this genome
  Glycine cleavage system (M00621)
